L-homocysteine biosynthesis in Seonamhaeicola aphaedonensis

Class: Amino-acid biosynthesis. Proteins placed by automatic annotation (unreviewed entries).

Sub-pathway: L-homocysteine from S-adenosyl-L-homocysteine
Step 1 of 1: adenosylhomocysteinase (EC 3.13.2.1). Genes: ahcY (DFQ02_101661, A0A3D9HMB4)
  S-adenosyl-L-homocysteine + H2O = L-homocysteine + adenosine [RHEA:21708]
